# Pinene, camphor and geraniol degradation - Streptomyces griseofuscus
KEGG pathway sgf00907
Organism: Streptomyces griseofuscus (Prokaryotes > Bacteria > Actinomycetota > Streptomyces)
Genes are placed on KEGG's reference pathway by orthology. The organism may not use every step.
Class: Metabolism > Metabolism of terpenoids and polyketides

Reactions:
- 3-Hydroxy-3-(4-methylpent-3-en-1-yl)glutaryl-CoA => 7-Methyl-3-oxo-6-octenoyl-CoA. 3-Hydroxy-3-(4-methylpent-3-en-1-yl)glutaryl-CoA <=> 7-Methyl-3-oxo-6-octenoyl-CoA + Acetate (R08090, EC 4.1.3.4). Catalysed by hydroxymethylglutaryl-CoA lyase: HEP81_05018.
- 7-Methyl-3-oxo-6-octenoyl-CoA => 5-Methylhex-4-enoyl-CoA. 7-Methyl-3-oxo-6-octenoyl-CoA + CoA <=> 5-Methylhex-4-enoyl-CoA + Acetyl-CoA (R08091, EC 2.3.1.16). Catalysed by acetyl-CoA acyltransferase: HEP81_01959, HEP81_05414, HEP81_05755, HEP81_06466.
- (2E)-5-Methylhexa-2,4-dienoyl-CoA => 3-Hydroxy-5-methylhex-4-enoyl-CoA. (2E)-5-Methylhexa-2,4-dienoyl-CoA + H2O <=> 3-Hydroxy-5-methylhex-4-enoyl-CoA (R08093, EC 4.2.1.17). Catalysed by enoyl-CoA hydratase: HEP81_02589; 3-hydroxyacyl-CoA dehydrogenase / enoyl-CoA hydratase / 3-hydroxybutyryl-CoA epimerase: HEP81_01199.
- 3-Hydroxy-5-methylhex-4-enoyl-CoA => 5-Methyl-3-oxo-4-hexenoyl-CoA. 3-Hydroxy-5-methylhex-4-enoyl-CoA + NAD+ <=> 5-Methyl-3-oxo-4-hexenoyl-CoA + NADH + H+ (R08094, EC 1.1.1.35). Catalysed by 3-hydroxyacyl-CoA dehydrogenase / enoyl-CoA hydratase / 3-hydroxybutyryl-CoA epimerase: HEP81_01199.
- 5-Methyl-3-oxo-4-hexenoyl-CoA => 3-Methylcrotonyl-CoA. 5-Methyl-3-oxo-4-hexenoyl-CoA + CoA <=> 3-Methylcrotonyl-CoA + Acetyl-CoA (R08095, EC 2.3.1.16). Catalysed by acetyl-CoA acyltransferase: HEP81_01959, HEP81_05414, HEP81_05755, HEP81_06466.
- cis-2-Methyl-5-isopropylhexa-2,5-dienoyl-CoA => 3-Hydroxy-2,6-dimethyl-5-methylene-heptanoyl-CoA. cis-2-Methyl-5-isopropylhexa-2,5-dienoyl-CoA + H2O <=> 3-Hydroxy-2,6-dimethyl-5-methylene-heptanoyl-CoA (R06411, EC 4.2.1.17). Catalysed by enoyl-CoA hydratase: HEP81_02589; 3-hydroxyacyl-CoA dehydrogenase / enoyl-CoA hydratase / 3-hydroxybutyryl-CoA epimerase: HEP81_01199.
- trans-2-Methyl-5-isopropylhexa-2,5-dienoyl-CoA => 3-Hydroxy-2,6-dimethyl-5-methylene-heptanoyl-CoA. trans-2-Methyl-5-isopropylhexa-2,5-dienoyl-CoA + H2O <=> 3-Hydroxy-2,6-dimethyl-5-methylene-heptanoyl-CoA (R06412, EC 4.2.1.17). Catalysed by enoyl-CoA hydratase: HEP81_02589; 3-hydroxyacyl-CoA dehydrogenase / enoyl-CoA hydratase / 3-hydroxybutyryl-CoA epimerase: HEP81_01199.
- Links (R)-(+)-Citronellal and Citronellate. (R)-(+)-Citronellal + NAD+ + H2O <=> Citronellate + NADH + H+ (R08087, EC 1.2.1.-). Catalysed by citronellol/citronellal dehydrogenase: HEP81_06726.
- Links (S)-(-)-Citronellal and Citronellate. (S)-(-)-Citronellal + NAD+ + H2O <=> Citronellate + NADH + H+ (R08096, EC 1.2.1.-). Catalysed by citronellol/citronellal dehydrogenase: HEP81_06726.
- Links beta-Citronellol and (R)-(+)-Citronellal. beta-Citronellol + NAD+ <=> (R)-(+)-Citronellal + NADH + H+ (R10125, EC 1.1.1.-). Catalysed by citronellol/citronellal dehydrogenase: HEP81_06726.
- Links (-)-Citronellol and (S)-(-)-Citronellal. (-)-Citronellol + NAD+ <=> (S)-(-)-Citronellal + NADH + H+ (R10126, EC 1.1.1.-). Catalysed by citronellol/citronellal dehydrogenase: HEP81_06726.

Compounds on the reference map, across all species:
Acetyl-CoA; 2-Methylpropanoyl-CoA; (+)-Camphor; (-)-Camphor; 3-(4-Methylpent-3-en-1-yl)pent-2-enedioyl-CoA; Geranial; Geraniol; Geranoyl-CoA; alpha-Pinene-oxide; 5-Oxo-1,2-campholide; (+)-Bornane-2,5-dione; 3-Methylcrotonyl-CoA; (+)-exo-5-Hydroxycamphor; (Z)-2-Methyl-5-isopropylhexa-2,5-dienal; 3-Hydroxy-3-(4-methylpent-3-en-1-yl)glutaryl-CoA; [(1R)-2,2,3-Trimethyl-5-oxocyclopent-3-enyl]acetyl-CoA; cis-Citral; (R)-(+)-Citronellal; beta-Citronellol; Nerol; alpha-Pinene; Pinocarvone; (S)-(-)-Citronellal; (-)-Citronellol; Myrtenol; Myrtenal; Myrtenic acid; Pinocarveol; trans-2-Methyl-5-isopropylhexa-2,5-dienal; trans-2-Methyl-5-isopropylhexa-2,5-dienoic acid; cis-2-Methyl-5-isopropylhexa-2,5-dienoic acid; trans-2-Methyl-5-isopropylhexa-2,5-dienoyl-CoA; cis-2-Methyl-5-isopropylhexa-2,5-dienoyl-CoA; 3-Hydroxy-2,6-dimethyl-5-methylene-heptanoyl-CoA; 2,6-Dimethyl-5-methylene-3-oxo-heptanoyl-CoA; 3-Isopropylbut-3-enoyl-CoA; 3-Isopropyl-3-butenoic acid; Geranic acid; Citronellate; Citronellyl-CoA; trans-Geranyl-CoA; 7-Methyl-3-oxo-6-octenoyl-CoA; (2E)-5-Methylhexa-2,4-dienoyl-CoA; 3-Hydroxy-5-methylhex-4-enoyl-CoA; 5-Methylhex-4-enoyl-CoA; 5-Methyl-3-oxo-4-hexenoyl-CoA; [(1R)-2,2,3-Trimethyl-5-oxocyclopent-3-enyl]acetate; Bornane-2,6-dione; [(2R)-3,3,4-Trimethyl-6-oxo-3,6-dihydro-1H-pyran-2-yl]acetyl-CoA; (+)-6-exo-Hydroxycamphor; (+)-6-endo-Hydroxycamphor; [(1S)-4-Hydroxy-2,2,3-trimethylcyclopent-3-enyl]acetate; (-)-Bornane-2,5-dione; (-)-5-Oxo-1,2-campholide; (-)-3-exo-Hydroxycamphor

Related pathways:
- Valine, leucine and isoleucine degradation
